Protein export - Camellia sinensis (tea plant)
KEGG pathway csin03060
Organism: Camellia sinensis (tea plant) (Eukaryotes > Plants > Eudicots > Tea family)
Projected from a reference pathway through KEGG orthologs, so not all of it need apply to this organism.
Class: Genetic Information Processing > Folding, sorting and degradation

The protein export is the active transport of proteins from the cytoplasm to the exterior of the cell, or to the periplasmic compartment in Gram-negative bacteria. The sec dependent pathway is the general protein export system that transports newly synthesized proteins into or across the cell membrane. The translocation channel is formed from a conserved trimeric membrane protein complex, called the Sec61/SecY complex. The twin-arginine translocation (Tat) pathway is another protein transport system that transports folded proteins in bacteria, archaea, and chloroplasts. Many Tat systems comprise three functionally different membrane proteins, TatA, TatB, and TatC, but TatA and TatE seem to have overlapping functions, with TatA having by far the more important role.

Genes:
* 114257023: ATPase ARSA1-like [K01551; EC 7.3.2.7, 7.3.-.-]
* 114266373: ATPase ARSA1-like [K01551; EC 7.3.2.7, 7.3.-.-]
* 114271220: ATPase ARSA2-like [K01551; EC 7.3.2.7, 7.3.-.-]
* 114273551: ATPase ARSA2-like [K01551; EC 7.3.2.7, 7.3.-.-]
* 114302556: uncharacterized protein LOC114302556 isoform X1 [K01551; EC 7.3.2.7, 7.3.-.-]
* 114308245: ATPase ARSA1-like isoform X1 [K01551; EC 7.3.2.7, 7.3.-.-]
* 114309523: ATPase ARSA1-like [K01551; EC 7.3.2.7, 7.3.-.-]
* 114323184: uncharacterized protein LOC114323184 isoform X1 [K01551; EC 7.3.2.7, 7.3.-.-]
* 114275465: LOW QUALITY PROTEIN: protein translocase subunit SECA2, chloroplastic [K03070; EC 7.4.2.8]
* AGY1 (114288680): protein translocase subunit SecA, chloroplastic isoform X1 [K03070; EC 7.4.2.8]
* 114264546: thylakoidal processing peptidase 1, chloroplastic-like [K03100; EC 3.4.21.89]
* 114288399: thylakoidal processing peptidase 1, chloroplastic-like [K03100; EC 3.4.21.89]
* 114288443: chloroplast processing peptidase-like [K03100; EC 3.4.21.89]
* 114310873: chloroplast processing peptidase-like isoform X1 [K03100; EC 3.4.21.89]
* PLSP1 (114318236): chloroplast processing peptidase [K03100; EC 3.4.21.89]
* CPSRP54 (114263768): signal recognition particle 54 kDa protein, chloroplastic [K03106; EC 3.6.5.4]
* 114313834: signal recognition particle 54 kDa protein 2 [K03106; EC 3.6.5.4]
* 114318322: signal recognition particle subunit SRP72 [K03108]
* CPFTSY (114295691): fused signal recognition particle receptor [K03110]
* 114280516: sec-independent protein translocase protein TatA [K03116]
* APG2 (114263793): sec-independent protein translocase protein TatC [K03118]
* 114313302: mitochondrial inner membrane protein OXA1-like isoform X1 [K03217]
* 114266974: protein transport protein SEC61 subunit gamma and related proteins [K07342]
* 114298965: protein transport protein SEC61 subunit gamma and related proteins [K07342]
* 114298966: protein transport protein SEC61 subunit gamma and related proteins [K07342]
* 114320891: protein transport protein SEC61 subunit gamma and related proteins [K07342]
* 114272209: protein transport protein SEC61 subunit beta [K09481]
* 114279564: protein transport protein SEC61 subunit beta [K09481]
* 114307586: protein transport protein SEC61 subunit beta [K09481]
* 114308734: protein transport protein SEC61 subunit beta [K09481]
* 114263695: LOW QUALITY PROTEIN: luminal-binding protein 5-like [K09490; EC 5.6.1.10]
* 114301497: luminal-binding protein 5 [K09490; EC 5.6.1.10]
* 114314083: mediator of RNA polymerase II transcription subunit 37a-like [K09490; EC 5.6.1.10]
* 114284038: translocation protein SEC63 [K09540]
* 114295041: translocation protein SEC63 [K09540]
* 114265272: mitochondrial inner membrane protease subunit 1-like [K09647; EC 3.4.21.-]
* 114274489: mitochondrial inner membrane protease subunit 1 [K09647; EC 3.4.21.-]
* 114287481: mitochondrial inner membrane protease subunit 2 isoform X1 [K09648; EC 3.4.21.-]
* 114258656: protein transport protein SEC61 subunit alpha [K10956]
* 114271854: protein transport protein SEC61 subunit alpha [K10956]
* 114275014: protein transport protein SEC61 subunit alpha [K10956]
* SCY1 (114311491): protein transport protein SEC61 subunit alpha [K10956]
* 114312472: protein transport protein SEC61 subunit alpha [K10956]
* 114315976: protein transport protein SEC61 subunit alpha [K10956]
* 114312263: translocation protein SEC62 [K12275]
* 114293535: probable signal peptidase complex subunit 1 [K12946; EC 3.4.-.-]
* 114310282: probable signal peptidase complex subunit 1 [K12946; EC 3.4.-.-]
* 114314350: signal peptidase complex subunit 2 [K12947; EC 3.4.-.-]
* 114312368: signal peptidase complex subunit 3B-like [K12948; EC 3.4.-.-]
* 114273582: signal peptidase complex catalytic subunit SEC11A-like [K13280; EC 3.4.21.89]
* 114278931: signal peptidase complex catalytic subunit SEC11A-like [K13280; EC 3.4.21.89]
* 114284720: signal peptidase complex catalytic subunit SEC11A-like [K13280; EC 3.4.21.89]
* 114297454: signal peptidase complex catalytic subunit SEC11A-like [K13280; EC 3.4.21.89]
* TPR8 (114289602): small glutamine-rich tetratricopeptide repeat-containing protein alpha [K16365]
* 114266744: uncharacterized protein LOC114266744 [K22384]
* 114270632: uncharacterized protein LOC114270632 isoform X1 [K22384]
* 114281301: uncharacterized protein LOC114281301 [K22384]
* 114303173: uncharacterized protein LOC114303173 isoform X1 [K22384]
* 114308270: uncharacterized protein LOC114308270 [K22384]
* 114299636: Golgi to ER traffic protein 4 homolog isoform X1 [K23387]
* 114305812: Golgi to ER traffic protein 4 homolog [K23387]
* 114313083: transmembrane protein 208-like [K27164]
